A KEGG organism pathway
Organism: Enterobacteriaceae endosymbiont of Plateumaris pusilla (Prokaryotes > Bacteria > Enterobacteria > unclassified Enterobacteriaceae)
Derived from the reference map by orthology, which does not show that the pathway is active here.

Genes:
  htpG (GJT83_01825): molecular chaperone HtpG [K04079]
  GJT83_01055: tRNA-Ile [K14230]
  GJT83_01620: tRNA-Met [K14230]
  GJT83_01680: tRNA-Met [K14230]
  dnaK (GJT83_00770): molecular chaperone DnaK [K04043]
  groL (GJT83_00950): chaperonin GroEL [K04077; EC 5.6.1.7]

Name of this pathway: Integrated stress response (ISR) signaling pathway - Enterobacteriaceae endosymbiont of Plateumaris pusilla
KEGG pathway eep04156
Class: Cellular Processes > Cell growth and death
